One subsystem of EMBL GEMs Micromonospora rhizosphaerae DSM 45431, a genome-scale metabolic model of Micromonospora rhizosphaerae DSM 45431: 19 reactions and 19 genes.
The model file names no subsystems; reactions are grouped by the subsystem or pathway that their identifiers have in BiGG, VMH, KEGG or MetaCyc, so a group may be only a fragment of its pathway.

- H2O + (S)-3-Hydroxyisobutyryl-CoA -> CoA + H+ + 3-Hydroxy-2-methylpropanoate in the cytosol. 3-hydroxyisobutyryl-CoA hydrolase (EC 3.1.2.4), encoded by WP_091336144.1.
- NAD+ + 3-Hydroxy-2-methylpropanoate -> H+ + NADH + (S)-Methylmalonate semialdehyde in the cytosol. 3-hydroxyisobutyrate dehydrogenase (EC 1.1.1.35), encoded by WP_091343827.1.
- H+ + 2 Pyruvate -> (S)-2-Acetolactate + CO2 in the cytosol. Acetolactate synthase (EC 2.2.1.6), encoded by (WP_091339728.1 and WP_091339816.1) or (WP_091339811.1 and WP_091339816.1) or (WP_091339816.1 and WP_091344775.1).
- O2 + 2 Isobutyryl-CoA -> 2 H2O + 2 2-Methylprop-2-enoyl-CoA in the cytosol. Acyl CoA dehydrogenase  isobutyryl CoA (EC 1.3.99.2), encoded by WP_091336230.1 or WP_091336943.1.
- (R)-2,3-Dihydroxy-3-methylbutanoate -> 3-Methyl-2-oxobutanoate + H2O in the cytosol. Dihydroxy-acid dehydratase (2,3-dihydroxy-3-methylbutanoate) (EC 4.2.1.9), encoded by WP_091339804.1.
- 3-Methyl-2-oxobutanoate + Acetyl-CoA + H2O -> 3-Carboxy-3-hydroxy-4-methylpentanoate + CoA + H+ in the cytosol. 2-isopropylmalate synthase (EC 2.3.3.13), encoded by WP_091336433.1 or WP_091339839.1.
- 2-Isopropylmaleate + H2O <-> 3-Carboxy-3-hydroxy-4-methylpentanoate in the cytosol. 2-isopropylmalate hydratase (EC 4.2.1.33), encoded by WP_091339872.1 and WP_091339875.1.
- H2O + NAD+ + L-Valine <-> 3-Methyl-2-oxobutanoate + H+ + NADH + Ammonium in the cytosol. Valine dehydrogenase (EC 1.4.1.23, 1.4.1.9), encoded by WP_091337163.1.
- 2-Oxoglutarate + L-Valine <-> 3-Methyl-2-oxobutanoate + L-Glutamate in the cytosol. Valine transaminase (EC 2.6.1.6), encoded by WP_091339831.1.
- 2-Oxoglutarate + L-Isoleucine <-> (S)-3-Methyl-2-oxopentanoate + L-Glutamate in the cytosol. Isoleucine transaminase (EC 2.6.1.42), encoded by WP_091339831.1.
- 2-Oxoglutarate + L-Leucine <-> 4-Methyl-2-oxopentanoate + L-Glutamate in the cytosol. Leucine transaminase (EC 2.6.1.67), encoded by WP_091339831.1.
- H2O + L-Leucine + NAD+ <-> 4-Methyl-2-oxopentanoate + H+ + NADH + Ammonium in the cytosol. L leucine dehydrogenase (EC 1.4.1.9), encoded by WP_091337163.1.
- 3-Carboxy-2-hydroxy-4-methylpentanoate + NAD+ -> 3-Carboxy-4-methyl-2-oxopentanoate + H+ + NADH in the cytosol. 3-isopropylmalate dehydrogenase (EC 1.1.1.85), encoded by WP_091339829.1.
- 3-Carboxy-4-methyl-2-oxopentanoate + H+ -> 4-Methyl-2-oxopentanoate + CO2 in the cytosol. 2-Oxo-4-methyl-3-carboxypentanoate decarboxylation (EC 1.1.1.85), spontaneous (no gene).
- 3-Carboxy-2-hydroxy-4-methylpentanoate <-> 2-Isopropylmaleate + H2O in the cytosol. 3-isopropylmalate dehydratase (EC 4.2.1.33), encoded by WP_091339872.1 and WP_091339875.1.
- L-Threonine -> 2-Oxobutanoate + Ammonium in the cytosol. L-threonine deaminase (EC 4.3.1.19), encoded by WP_091338711.1 or WP_091348229.1.
- 2-Oxobutanoate + H+ + Pyruvate -> (S)-2-Aceto-2-hydroxybutanoate + CO2 in the cytosol. 2-aceto-2-hydroxybutanoate synthase (EC 2.2.1.6), no gene assigned.
- (S)-2-Aceto-2-hydroxybutanoate + H+ + NADPH <-> (R)-2,3-Dihydroxy-3-methylpentanoate + NADP+ in the cytosol. Ketol-acid reductoisomerase (2-Acetolactate) (EC 1.1.1.86), encoded by WP_091339820.1.
- (R)-2,3-Dihydroxy-3-methylpentanoate -> (S)-3-Methyl-2-oxopentanoate + H2O in the cytosol. Dihydroxy-acid dehydratase (2,3-dihydroxy-3-methylpentanoate) (EC 4.2.1.9), encoded by WP_091339804.1.

Subsystem: Valine, leucine, and isoleucine metabolism